Pectin degradation in Mesobacillus campisalis

Class: Glycan metabolism. Proteins placed by automatic annotation (unreviewed entries).

Sub-pathway: 2-dehydro-3-deoxy-D-gluconate from pectin
Step 4 of 5: 5-dehydro-4-deoxy-D-glucuronate isomerase (EC 5.3.1.17). Genes: kduI (WQ57_23560, A0A0M2SL47)
  5-dehydro-4-deoxy-D-glucuronate = 3-deoxy-D-glycero-2,5-hexodiulosonate [RHEA:23896]
